Purine metabolism in Cyanothece sp. (strain PCC 7424)
Subsystem of Path2Models BMID000000141114, a genome-scale metabolic model of Cyanothece sp. (strain PCC 7424). It holds 82 reactions and 127 genes.
The model assigns no subsystems; reactions are grouped by the KEGG pathway of their KEGG reaction, so a group may be only a fragment of its pathway. Arrows are two-way because the pipeline did not curate directions.

reaction | equation | compartment | EC | gene rule | PMID
ATP:pyruvate 2-O-phosphotransferase | pyruvate + ATP ⇌ H(+) + ADP + phosphoenolpyruvate | intracellular | 2.7.1.40 | PCC7424_2354 or PCC7424_3440 or PCC7424_2870 or PCC7424_1835 or PCC7424_1972 or PCC7424_2777 or PCC7424_3966 or MetaCyc_GJP7_3482_MONOMER or MetaCyc_GJP7_2385_MONOMER | -
GTP:pyruvate 2-O-phosphotransferase | H(+) + pyruvate + GTP ⇌ H(+) + GDP(2-) + phosphoenolpyruvate | intracellular | 2.7.1.40 | PCC7424_2354 or PCC7424_3440 or PCC7424_2870 | -
2'-Deoxyguanosine 5'-diphosphate:oxidized-thioredoxin 2'-oxidoreductase | thioredoxin + GDP(2-) ⇌ thioredoxin disulfide + H2O + dGDP | intracellular | 1.17.4.1 | PCC7424_5334 or PCC7424_5337 | -
ATP:dGMP phosphotransferase | dGDP + ADP ⇌ ATP + dGMP(2-) | intracellular | 2.7.4.12, 2.7.4.8 | PCC7424_3426 | -
2'-Deoxyguanosine 5'-monophosphate phosphohydrolase | H2O + dGMP(2-) ⇌ 2'-deoxyguanosine + phosphate | intracellular | 3.1.3.2, 3.1.3.31, 3.1.3.5, 3.1.3.6, 3.6.1.11 | PCC7424_1917 or PCC7424_3028 | -
ATP:deoxyguanosine 5'-phosphotransferase | H(+) + dGMP(2-) + ADP ⇌ ATP + 2'-deoxyguanosine | intracellular | 2.7.1.113, 2.7.1.74 | PCC7424_1917 or PCC7424_3028 | -
Deoxyguanosine:orthophosphate ribosyltransferase | guanine + 2-deoxy-alpha-D-ribose 1-phosphate(2-) ⇌ 2'-deoxyguanosine + phosphate | intracellular | 2.4.2.1, 2.4.2.4 | MetaCyc_GJP7_1230_MONOMER | -
2'-Deoxyguanosine 5'-triphosphate diphosphohydrolase | H2O + dGTP(3-) ⇌ H(+) + diphosphate(3-) + dGMP(2-) | intracellular | 3.5.4.25, 3.6.1.-, 3.6.1.19, 3.6.1.23, 3.6.1.55, 3.6.1.56 | PCC7424_0358 or PCC7424_0531 | -
5-phosphoribosylamine:diphosphate phospho-alpha-D-ribosyltransferase (glutamate-amidating) | H2O + L-glutamine zwitterion + 5-phosphoribosyl diphosphate ⇌ diphosphate(3-) + 5-phosphonato-D-ribosylaminium(1-) + L-glutamate | intracellular | 2.4.2.14 | PCC7424_4318 or MetaCyc_GJP7_4368_MONOMER | -
Xanthosine-5'-phosphate:L-glutamine amido-ligase (AMP-forming) | H2O + 5'-xanthylate(2-) + ATP + L-glutamine zwitterion ⇌ 2 H(+) + diphosphate(3-) + GMP(3-) + AMP + L-glutamate | intracellular | 6.3.4.1, 6.3.5.2 | PCC7424_2584 or PCC7424_2880 or MetaCyc_GJP7_2410_MONOMER or MetaCyc_GJP7_2617_MONOMER or MetaCyc_GJP7_2746_MONOMER or MetaCyc_GJP7_2914_MONOMER | -
5'-Phosphoribosylformylglycinamide:L-glutamine amido-ligase (ADP-forming) | H2O + ATP + L-glutamine zwitterion + N(2)-formyl-N(1)-(5-phospho-D-ribosyl)glycinamide(2-) ⇌ H(+) + 2-(Formamido)-N1-(5-prime-phosphoribosyl)acetamidine + ADP + L-glutamate + phosphate | intracellular | 6.3.5.3 | PCC7424_2249 or PCC7424_2250 or PCC7424_4321 or MetaCyc_GJP7_2279_MONOMER or MetaCyc_GJP7_2280_MONOMER or MetaCyc_GJP7_4371_MONOMER | -
2-(Formamido)-N1-(5-phosphoribosyl)acetamidine cyclo-ligase (ADP-forming) | H(+) + ATP + 2-(Formamido)-N1-(5-prime-phosphoribosyl)acetamidine ⇌ H(+) + 5-amino-1-(5-phosphonato-D-ribosyl)imidazol-3-ium + ADP + phosphate | intracellular | 6.3.3.1 | PCC7424_5338 or MetaCyc_GJP7_5395_MONOMER | -
5-amino-1-(5-phospho-D-ribosyl)imidazole:carbon-dioxide ligase (ADP-forming) | 2 H(+) + 5-carboxylatoamino-1-(5-O-phosphonato-D-ribosyl)imidazole(3-) + ADP + phosphate ⇌ ATP + 5-amino-1-(5-phosphonato-D-ribosyl)imidazol-3-ium + bicarbonate | intracellular | 6.3.4.18 | PCC7424_1116 or MetaCyc_GJP7_1126_MONOMER | -
1-(5-phospho-D-ribosyl)-5-amino-4-imidazolecarboxylate carboxy-lyase | 2 H(+) + 5-amino-1-(5-phosphonato-D-ribosyl)imidazole-4-carboxylate ⇌ CO(2) + 5-amino-1-(5-phosphonato-D-ribosyl)imidazol-3-ium | intracellular | 4.1.1.21 | MetaCyc_GJP7_1126_MONOMER or MetaCyc_GJP7_2935_MONOMER | -
Urea amidohydrolase | 2 H(+) + urea + H2O ⇌ CO(2) + 2 NH4(+) | intracellular | 3.5.1.5 | PCC7424_4411 or PCC7424_4412 or PCC7424_4417 or MetaCyc_GJP7_4461_MONOMER or MetaCyc_GJP7_4462_MONOMER or MetaCyc_GJP7_4467_MONOMER | -
ATP:carbamate phosphotransferase | 2 H(+) + carbamoyl phosphate(2-) + ADP ⇌ CO(2) + NH4(+) + ATP | intracellular | 2.7.2.2 | - | -
Deoxyadenosine aminohydrolase | H(+) + H2O + 2'-deoxyadenosine ⇌ NH4(+) + 2'-deoxyinosine | intracellular | 3.5.4.17, 3.5.4.4 | PCC7424_3819 or MetaCyc_GJP7_3864_MONOMER | -
Deoxyinosine:orthophosphate ribosyltransferase | hypoxanthine + 2-deoxy-alpha-D-ribose 1-phosphate(2-) ⇌ phosphate + 2'-deoxyinosine | intracellular | 2.4.2.1, 2.4.2.4 | MetaCyc_GJP7_1230_MONOMER | -
Adenosine aminohydrolase | H(+) + H2O + adenosine ⇌ NH4(+) + inosine | intracellular | 3.5.4.4 | PCC7424_3819 or MetaCyc_GJP7_3864_MONOMER | -
Inosine 5'-monophosphate phosphohydrolase | inosine + phosphate ⇌ IMP(2-) + H2O | intracellular | 3.1.3.1, 3.1.3.31, 3.1.3.5 | PCC7424_1917 or PCC7424_3028 | -
IMP:L-aspartate ligase (GDP-forming) | H(+) + IMP(2-) + L-aspartate(1-) + GTP ⇌ 2 H(+) + GDP(2-) + N(6)-(1,2-dicarboxylatoethyl)-AMP(4-) + phosphate | intracellular | 6.3.4.4 | PCC7424_4740 or MetaCyc_GJP7_4792_MONOMER | -
N6-(1,2-dicarboxyethyl)AMP AMP-lyase (fumarate-forming) | AMP + fumarate(2-) ⇌ N(6)-(1,2-dicarboxylatoethyl)-AMP(4-) | intracellular | 4.3.2.2 | PCC7424_3743 or MetaCyc_GJP7_3788_MONOMER | -
ATP:GMP phosphotransferase | H(+) + GMP(3-) + ATP ⇌ GDP(2-) + ADP | intracellular | 2.7.4.8 | PCC7424_3426 or MetaCyc_GJP7_3468_MONOMER | -
polyribonucleotide:phosphate guanylyltransferase | A 3'-phosphopolynucleotide + phosphate ⇌ GDP(2-) + A 3'-phosphopolynucleotide | intracellular | 2.7.7.8 | PCC7424_1005 | -
polyribonucleotide:phosphate adenylyltransferase | A 3'-phosphopolynucleotide + phosphate ⇌ A 3'-phosphopolynucleotide + ADP | intracellular | 2.7.7.8 | PCC7424_1005 | -
ATP:polynucleotide adenylyltransferase | ATP + A 3'-phosphopolynucleotide ⇌ diphosphate(3-) + A 3'-phosphopolynucleotide | intracellular | 2.7.7.19, 2.7.7.48, 2.7.7.6 | PCC7424_0741 or PCC7424_0742 or PCC7424_2547 or PCC7424_3383 or PCC7424_3727 | -
GTP:RNA guanylyltransferase (DNA-directed) | A 3'-phosphopolynucleotide + GTP ⇌ diphosphate(3-) + A 3'-phosphopolynucleotide | intracellular | 2.7.7.48, 2.7.7.6 | PCC7424_0741 or PCC7424_0742 or PCC7424_2547 or PCC7424_3383 or PCC7424_3727 | -
ATP diphosphate-lyase (cyclizing; 3',5'-cyclic-AMP-forming) | ATP ⇌ diphosphate(3-) + 3',5'-cyclic AMP(1-) | intracellular | 4.6.1.1 | PCC7424_1406 or PCC7424_4189 or MetaCyc_GJP7_556_MONOMER or MetaCyc_GJP7_4238_MONOMER | -
Deoxyadenosine 5'-triphosphate:DNA deoxynucleotidyltransferase (DNA-directed) | diphosphate(3-) + DNA ⇌ dATP + DNA | intracellular | 2.7.7.7 | PCC7424_0340 or PCC7424_3164 or PCC7424_3404 or PCC7424_3459 or PCC7424_4231 or PCC7424_4439 or PCC7424_4900 or PCC7424_5665 | -
ATP:dADP phosphotransferase | ATP + dADP ⇌ dATP + ADP | intracellular | 2.7.4.6 | PCC7424_2870 or PCC7424_2354 or PCC7424_3440 or MetaCyc_GJP7_2904_MONOMER | -
dATP:pyruvate 2-O-phosphotransferase | pyruvate + dATP ⇌ H(+) + dADP + phosphoenolpyruvate | intracellular | 2.7.1.40 | PCC7424_2354 or PCC7424_3440 or PCC7424_2870 | -
2'-Deoxyadenosine 5'-diphosphate:oxidized-thioredoxin 2'-oxidoreductase | thioredoxin + ADP ⇌ thioredoxin disulfide + H2O + dADP | intracellular | 1.17.4.1 | PCC7424_5334 or PCC7424_5337 or MetaCyc_GJP7_5391_MONOMER or MetaCyc_GJP7_5394_MONOMER | -
ATP:dAMP phosphotransferase | dADP + ADP ⇌ ATP + dAMP | intracellular | 2.7.4.11, 2.7.4.3 | PCC7424_3722 | -
2'-Deoxyadenosine 5'-monophosphate phosphohydrolase | H2O + dAMP ⇌ 2'-deoxyadenosine + phosphate | intracellular | 3.1.3.5 | PCC7424_1917 or PCC7424_3028 | -
ATP:deoxyadenosine 5'-phosphotransferase | H(+) + dAMP + ADP ⇌ ATP + 2'-deoxyadenosine | intracellular | 2.7.1.74, 2.7.1.76 | PCC7424_1917 or PCC7424_3028 | -
Deoxyadenosine:orthophosphate ribosyltransferase | adenine + 2-deoxy-alpha-D-ribose 1-phosphate(2-) ⇌ 2'-deoxyadenosine + phosphate | intracellular | 2.4.2.1, 2.4.2.4 | MetaCyc_GJP7_1230_MONOMER | -
dGTP:pyruvate 2-O-phosphotransferase | pyruvate + dGTP(3-) ⇌ H(+) + dGDP + phosphoenolpyruvate | intracellular | 2.7.1.40 | PCC7424_2354 or PCC7424_3440 or PCC7424_2870 | -
ATP:dGDP phosphotransferase | H(+) + ATP + dGDP ⇌ dGTP(3-) + ADP | intracellular | 2.7.4.6 | PCC7424_2870 or PCC7424_2354 or PCC7424_3440 or MetaCyc_GJP7_2904_MONOMER | -
Deoxyguanosine 5'-triphosphate:DNA deoxynucleotidyltransferase (DNA-directed) | diphosphate(3-) + DNA ⇌ dGTP(3-) + DNA | intracellular | 2.7.7.7 | PCC7424_0340 or PCC7424_3164 or PCC7424_3404 or PCC7424_3459 or PCC7424_4231 or PCC7424_4439 or PCC7424_4900 or PCC7424_5665 | -
AMP:diphosphate phospho-D-ribosyltransferase | adenine + 5-phosphoribosyl diphosphate ⇌ diphosphate(3-) + AMP | intracellular | 2.4.2.7, 2.4.2.8 | PCC7424_2613 or MetaCyc_GJP7_2646_MONOMER | -
Xanthosine-5'-phosphate:ammonia ligase (AMP-forming) | 2 H(+) + diphosphate(3-) + GMP(3-) + AMP ⇌ NH4(+) + 5'-xanthylate(2-) + ATP | intracellular | 6.3.4.1, 6.3.5.2 | PCC7424_2584 or PCC7424_2880 or MetaCyc_GJP7_2914_MONOMER | -
AMP aminohydrolase | H(+) + AMP + H2O ⇌ IMP(2-) + NH4(+) | intracellular | 3.5.4.17, 3.5.4.6 | MetaCyc_GJP7_3864_MONOMER | -
IMP:NAD+ oxidoreductase | H(+) + NADH(2-) + 5'-xanthylate(2-) ⇌ IMP(2-) + H2O + NAD(+) | intracellular | 1.1.1.205 | PCC7424_1873 or MetaCyc_GJP7_1895_MONOMER | -
Inosine 5'-triphosphate pyrophosphohydrolase | H2O + ITP(3-) ⇌ H(+) + diphosphate(3-) + IMP(2-) | intracellular | 3.6.1.-, 3.6.1.19, 3.6.1.8 | PCC7424_0358 or PCC7424_0531 | -
IMP 1,2-hydrolase (decyclizing) | IMP(2-) + H2O ⇌ 5-formamido-1-(5-phospho-D-ribosyl)imidazole-4-carboxamide(2-) | intracellular | 2.1.2.3, 3.5.4.10 | PCC7424_3609 or MetaCyc_GJP7_3653_MONOMER | -
10-Formyltetrahydrofolate:5'-phosphoribosyl-5-amino-4-imidazolecarboxamide formyltransferase | 10-formyltetrahydrofolate(2-) + 5-amino-1-(5-phospho-D-ribosyl)imidazole-4-carboxamide(2-) ⇌ 5-formamido-1-(5-phospho-D-ribosyl)imidazole-4-carboxamide(2-) + (6S)-5,6,7,8-tetrahydrofolate | intracellular | 2.1.2.3 | PCC7424_3609 or PCC7424_0478 or MetaCyc_GJP7_3653_MONOMER | -
5-formaminoimidazole-4-carboxamide-1-beta-D-ribofuranosyl 5'-monophosphate synthetase | ATP + 5-amino-1-(5-phospho-D-ribosyl)imidazole-4-carboxamide(2-) + formate ⇌ 5-formamido-1-(5-phospho-D-ribosyl)imidazole-4-carboxamide(2-) + ADP + phosphate | intracellular | 6.3.4.- | PCC7424_3609 | -
10-Formyltetrahydrofolate:5'-phosphoribosylglycinamide formyltransferase | H(+) + N(2)-formyl-N(1)-(5-phospho-D-ribosyl)glycinamide(2-) + (6S)-5,6,7,8-tetrahydrofolate ⇌ 10-formyltetrahydrofolate(2-) + N(1)-(5-phospho-D-ribosyl)glycinamide(1-) | intracellular | 2.1.2.2 | PCC7424_0478 or PCC7424_3609 or MetaCyc_GJP7_479_MONOMER | -
5-Phospho-D-ribosylamine:glycine ligase (ADP-forming) | H(+) + N(1)-(5-phospho-D-ribosyl)glycinamide(1-) + ADP + phosphate ⇌ glycine + ATP + 5-phosphonato-D-ribosylaminium(1-) | intracellular | 6.3.4.13 | PCC7424_1983 or MetaCyc_GJP7_2005_MONOMER | -
ATP:sulfate adenylyltransferase | H(+) + ATP + sulfate ⇌ diphosphate(3-) + adenosine 5'-phosphosulfate | intracellular | 2.7.7.4 | PCC7424_0758 or MetaCyc_GJP7_764_MONOMER | -
APS:ATP adenylyltransferase | P(1),P(4)-bis(5'-adenosyl) tetraphosphate(4-) + sulfate ⇌ adenosine 5'-phosphosulfate + ATP | intracellular | 2.7.7.53 | PCC7424_1672 | -
ATP:adenylylsulfate 3'-phosphotransferase | H(+) + 3'-phosphoadenosine-5'-phosphosulfate + ADP ⇌ adenosine 5'-phosphosulfate + ATP | intracellular | 2.7.1.25 | PCC7424_2826 or PCC7424_2303 or PCC7424_4754 or MetaCyc_GJP7_2860_MONOMER | -
GTP diphosphohydrolase (diphosphate-forming) | H2O + GTP ⇌ H(+) + diphosphate(3-) + GMP(3-) | intracellular | 3.5.4.25, 3.6.1.19, 3.6.1.55, 3.6.1.8, 3.6.1.9 | PCC7424_0358 or PCC7424_0531 | -
Guanosine 5'-monophosphate phosphohydrolase | guanosine + phosphate ⇌ GMP(3-) + H2O | intracellular | 3.1.3.1, 3.1.3.2, 3.1.3.25, 3.1.3.31, 3.1.3.5, 3.1.3.6, 3.6.1.11 | PCC7424_1917 or PCC7424_3028 | -
GMP:diphosphate 5-phospho-alpha-D-ribosyltransferase | guanine + 5-phosphoribosyl diphosphate ⇌ diphosphate(3-) + GMP(3-) | intracellular | 2.4.2.22, 2.4.2.7, 2.4.2.8 | PCC7424_2613 | -
XTP pyrophosphohydrolase | H(+) + diphosphate(3-) + 5'-xanthylate(2-) ⇌ XTP(3-) + H2O | intracellular | 3.6.1.-, 3.6.1.19 | PCC7424_0358 or PCC7424_0531 | -
2'-Deoxyinosine-5'-triphosphate pyrophosphohydrolase | dITP + H2O ⇌ H(+) + diphosphate(3-) + dIMP | intracellular | 3.6.1.-, 3.6.1.19 | PCC7424_0358 or PCC7424_0531 | -
GTP diphosphate-lyase (cyclizing; 3',5'-cyclic-GMP-forming) | diphosphate(3-) + 3',5'-cyclic GMP(1-) ⇌ GTP | intracellular | 4.6.1.1, 4.6.1.2 | PCC7424_1406 or PCC7424_4189 or MetaCyc_GJP7_4238_MONOMER | -
1-(5'-Phosphoribosyl)-5-amino-4-imidazolecarboxamide:pyrophosphate phosphoribosyltransferase | 5-phosphoribosyl diphosphate + 5-amino-4-imidazolecarboxyamide ⇌ diphosphate(3-) + 5-amino-1-(5-phospho-D-ribosyl)imidazole-4-carboxamide(2-) | intracellular | 2.4.2.7 | PCC7424_2613 | -
1-(5'-Phosphoribosyl)-5-amino-4-(N-succinocarboxamide)-imidazole AMP-lyase | (2S)-2-[5-amino-1-(5-O-phosphonato-beta-D-ribosyl)imidazole-4-carboxamido]succinate ⇌ 5-amino-1-(5-phospho-D-ribosyl)imidazole-4-carboxamide(2-) + fumarate(2-) | intracellular | 4.3.2.2 | PCC7424_3743 or MetaCyc_GJP7_3788_MONOMER | -
guanosine-3',5'-bis(diphosphate) 3'-diphosphohydrolase | H(+) + guanosine 3',5'-bis(diphosphate) + H2O ⇌ diphosphate(3-) + GDP(2-) | intracellular | 3.1.7.2 | MetaCyc_GJP7_4882_MONOMER | -
ATP:GDP phosphotransferase | H(+) + GTP + ADP ⇌ ATP + GDP(2-) | intracellular | 2.7.4.6, 2.7.4.8 | PCC7424_2870 or PCC7424_2354 or PCC7424_3440 or MetaCyc_GJP7_2904_MONOMER | -
GTP phosphohydrolase | H(+) + H2O + GTP ⇌ H(+) + GDP(2-) + phosphate | intracellular | 3.6.1.15, 3.6.1.3, 3.6.1.5, 3.6.5.-, 3.6.5.1, 3.6.5.2, 3.6.5.3, 3.6.5.4, 3.6.5.5, 3.6.5.6, 3.6.5.n1 | MetaCyc_GJP7_5317_MONOMER or MetaCyc_GJP7_612_MONOMER | -
Guanine aminohydrolase | H(+) + H2O + guanine ⇌ NH4(+) + 9H-xanthine | intracellular | 3.5.4.3 | MetaCyc_GJP7_5127_MONOMER | -
Xanthosine 5'-phosphate phosphohydrolase | H2O + 5'-xanthylate(2-) ⇌ xanthosine + phosphate | intracellular | 3.1.3.5 | PCC7424_1917 or PCC7424_3028 | -
ATP:D-ribose-5-phosphate diphosphotransferase | H(+) + AMP + 5-phosphoribosyl diphosphate ⇌ ATP + D-ribose 5-phosphate | intracellular | 2.7.6.1 | PCC7424_4690 or MetaCyc_GJP7_4742_MONOMER | -
D-Ribose 1,5-phosphomutase | alpha-D-ribose 1-phosphate(2-) ⇌ D-ribose 5-phosphate | intracellular | 5.4.2.2, 5.4.2.7 | PCC7424_4132 | -
ADP-ribose ribophosphohydrolase | H2O + ADP-D-ribose ⇌ 2 H(+) + AMP + D-ribose 5-phosphate | intracellular | 3.6.1.-, 3.6.1.13, 3.6.1.21, 3.6.1.53 | PCC7424_0076 | -
1-(5-Phosphoribosyl)-5-amino-4-carboxyimidazole:L-aspartate ligase (ADP-forming) | H(+) + (2S)-2-[5-amino-1-(5-O-phosphonato-beta-D-ribosyl)imidazole-4-carboxamido]succinate + ADP + phosphate ⇌ ATP + L-aspartate(1-) + 5-amino-1-(5-phosphonato-D-ribosyl)imidazole-4-carboxylate | intracellular | 6.3.2.6 | PCC7424_2609 or MetaCyc_GJP7_2642_MONOMER | -
5-carboxyamino-1-(5-phospho-D-ribosyl)imidazole carboxymutase | 5-amino-1-(5-phosphonato-D-ribosyl)imidazole-4-carboxylate ⇌ 5-carboxylatoamino-1-(5-O-phosphonato-D-ribosyl)imidazole(3-) | intracellular | 5.4.99.18 | PCC7424_2900 or MetaCyc_GJP7_2935_MONOMER | -
ATP:ADP phosphatransferase | ATP + ADP ⇌ ATP + ADP | intracellular | 2.4.2.12, 2.7.4.6, 3.6.4.10 | PCC7424_2870 or PCC7424_2354 or PCC7424_3440 | -
ATP:AMP phosphotransferase | AMP + ATP ⇌ 2 ADP | intracellular | 2.7.4.3 | PCC7424_3722 or MetaCyc_GJP7_3767_MONOMER | -
ATP:IDP phosphotransferase | H(+) + ATP + IDP ⇌ ITP(3-) + ADP | intracellular | 2.7.4.6 | PCC7424_2870 | -
guanosine 3'-diphosphate 5'-triphosphate 5'-phosphohydrolase | 2 H(+) + guanosine 3',5'-bis(diphosphate) + phosphate ⇌ H(+) + guanosine 3'-diphosphate 5'-triphosphate + H2O | intracellular | 3.6.1.11, 3.6.1.40 | PCC7424_1160 or MetaCyc_GJP7_1170_MONOMER | -
ATP:GTP 3'-diphosphotransferase | H(+) + AMP + guanosine 3'-diphosphate 5'-triphosphate ⇌ ATP + GTP | intracellular | 2.7.6.5 | PCC7424_4829 or MetaCyc_GJP7_4882_MONOMER | -
ATP:dIDP phosphotransferase | dIDP + ATP ⇌ dITP + ADP | intracellular | 2.7.4.6 | PCC7424_2870 | -
ADP:ATP adenylyltransferase | H(+) + ATP + ADP ⇌ P(1),P(4)-bis(5'-adenosyl) tetraphosphate(4-) + phosphate | intracellular | 2.7.7.53 | PCC7424_1672 or MetaCyc_GJP7_1693_MONOMER | -
ATP:adenosine 5'-phosphotransferase | H(+) + AMP + ADP ⇌ adenosine + ATP | intracellular | 2.7.1.20, 2.7.1.74 | PCC7424_1917 or PCC7424_3028 | -
Adenosine 5'-monophosphate phosphohydrolase | adenosine + phosphate ⇌ AMP + H2O | intracellular | 3.1.3.1, 3.1.3.2, 3.1.3.31, 3.1.3.5, 3.1.3.6, 3.6.1.11, 3.6.1.5, 3.6.1.9 | PCC7424_1917 or PCC7424_3028 | -
Adenosine:phosphate alpha-D-ribosyltransferase | adenosine + phosphate ⇌ adenine + alpha-D-ribose 1-phosphate(2-) | intracellular | 2.4.2.1, 2.4.2.28 | MetaCyc_GJP7_1230_MONOMER | -
guanosine:phosphate alpha-D-ribosyltransferase | guanine + alpha-D-ribose 1-phosphate(2-) ⇌ guanosine + phosphate | intracellular | 2.4.2.1, 2.4.2.15 | MetaCyc_GJP7_1230_MONOMER | -
ATP phosphohydrolase | H2O + ATP ⇌ H(+) + ADP + phosphate | intracellular | 3.6.3.6 | MetaCyc_GJP7_1381_MONOMER or MetaCyc_GJP7_464_MONOMER or MetaCyc_GJP7_3353_MONOMER or MetaCyc_GJP7_3618_MONOMER or MetaCyc_GJP7_4867_MONOMER or MetaCyc_GJP7_5619_MONOMER or MetaCyc_GJP7_5878_MONOMER or MetaCyc_GJP7_5906_MONOMER or MetaCyc_GJP7_121_MONOMER or MetaCyc_GJP7_221_MONOMER or MetaCyc_GJP7_1627_MONOMER or MetaCyc_GJP7_1955_MONOMER or MetaCyc_GJP7_2055_MONOMER or MetaCyc_GJP7_2538_MONOMER or MetaCyc_GJP7_3230_MONOMER or MetaCyc_GJP7_3401_MONOMER or MetaCyc_GJP7_3430_MONOMER or MetaCyc_GJP7_3627_MONOMER or MetaCyc_GJP7_3965_MONOMER or MetaCyc_GJP7_4075_MONOMER or MetaCyc_GJP7_5121_MONOMER or MetaCyc_GJP7_5331_MONOMER or MetaCyc_GJP7_5333_MONOMER | -